L-kynurenine degradation in Alkaliphilus peptidifermentans DSM 18978

Class: Amino-acid degradation. Proteins placed by automatic annotation (unreviewed entries).

Sub-pathway: L-alanine and anthranilate from L-kynurenine
Step 1 of 1: kynureninase (EC 3.7.1.3). Genes: kynU (SAMN03080606_01487, A0A1G5FU90)
  L-kynurenine + H2O = anthranilate + L-alanine + H(+) [RHEA:16813]
  3-hydroxy-L-kynurenine + H2O = 3-hydroxyanthranilate + L-alanine + H(+) [RHEA:25143]
